Pyridoxal 5'-phosphate biosynthesis in Bacillus gaemokensis

Class: Cofactor biosynthesis. Proteins placed by automatic annotation (unreviewed entries).

Member: pyridoxal 5'-phosphate synthase (glutamine hydrolyzing) (EC 4.3.3.6). Genes: pdxS (BAGA_25005, A0A073K5H8)
  aldehydo-D-ribose 5-phosphate + D-glyceraldehyde 3-phosphate + L-glutamine = pyridoxal 5'-phosphate + L-glutamate + phosphate + 3 H2O + H(+) [RHEA:31507]
Member: pyridoxal 5'-phosphate synthase (glutamine hydrolyzing) (EC 4.3.3.6); glutaminase (EC 3.5.1.2). Genes: pdxT (BAGA_25000, A0A073K5H3)
  aldehydo-D-ribose 5-phosphate + D-glyceraldehyde 3-phosphate + L-glutamine = pyridoxal 5'-phosphate + L-glutamate + phosphate + 3 H2O + H(+) [RHEA:31507]
  L-glutamine + H2O = L-glutamate + NH4(+) [RHEA:15889]
